(S)-3-hydroxy-3-methylglutaryl-CoA degradation in Pogona vitticeps

Class: Metabolic intermediate metabolism. Proteins placed by automatic annotation (unreviewed entries).

Sub-pathway: acetoacetate from (S)-3-hydroxy-3-methylglutaryl-CoA
Step 1 of 1: hydroxymethylglutaryl-CoA lyase (EC 4.1.3.4). Genes: HMGCLL1 (A0A6J0SRD0)
  (3S)-3-hydroxy-3-methylglutaryl-CoA = acetoacetate + acetyl-CoA [RHEA:24404]
